Organism: Nicotiana tomentosiformis
Source: PlantRegMap

Genes with the motif in their promoter (1124):
LOC104084487, LOC104084514, LOC104084518, LOC104084526, LOC104084560, LOC104084583, LOC104084619, LOC104084620, LOC104084665, LOC104084704, LOC104084749, LOC104084767, LOC104084773, LOC104084833, LOC104084834, LOC104084836, LOC104084843, LOC104084868, LOC104084869, LOC104084884, LOC104084951, LOC104084955, LOC104084956, LOC104084958, LOC104084970,
LOC104085001, LOC104085008, LOC104085013, LOC104085027, LOC104085057, LOC104085166, LOC104085222, LOC104085291, LOC104085336, LOC104085387, LOC104085436, LOC104085442, LOC104085525, LOC104085536, LOC104085538, LOC104085560, LOC104085567, LOC104085572, LOC104085599, LOC104085646, LOC104085697, LOC104085755, LOC104085778, LOC104085803, LOC104085836,
LOC104085849, LOC104085853, LOC104085915, LOC104085979, LOC104086002, LOC104086015, LOC104086053, LOC104086067, LOC104086093, LOC104086126, LOC104086154, LOC104086178, LOC104086186, LOC104086207, LOC104086208, LOC104086227, LOC104086253, LOC104086367, LOC104086417, LOC104086430, LOC104086446, LOC104086471, LOC104086491, LOC104086505, LOC104086534,
LOC104086583, LOC104086632, LOC104086660, LOC104086693, LOC104086762, LOC104086767, LOC104086782, LOC104086838, LOC104086846, LOC104086870, LOC104086871, LOC104086895, LOC104086940, LOC104086975, LOC104086992, LOC104087058, LOC104087104, LOC104087128, LOC104087225, LOC104087254, LOC104087268, LOC104087300, LOC104087349, LOC104087367, LOC104087446,
LOC104087495, LOC104087497, LOC104087512, LOC104087538, LOC104087572, LOC104087655, LOC104087707, LOC104087779, LOC104087803, LOC104087873, LOC104087929, LOC104087948, LOC104088016, LOC104088034, LOC104088058, LOC104088085, LOC104088120, LOC104088133, LOC104088138, LOC104088148, LOC104088152, LOC104088158, LOC104088160, LOC104088178, LOC104088180,
LOC104088233, LOC104088340, LOC104088365, LOC104088378, LOC104088380, LOC104088413, LOC104088426, LOC104088509, LOC104088539, LOC104088561, LOC104088570, LOC104088577, LOC104088595, LOC104088672, LOC104088762, LOC104088837, LOC104088901, LOC104088999, LOC104089001, LOC104089011, LOC104089052, LOC104089061, LOC104089180, LOC104089202, LOC104089203,
LOC104089225, LOC104089248, LOC104089281, LOC104089349, LOC104089413, LOC104089543, LOC104089556, LOC104089575, LOC104089602, LOC104089608, LOC104089672, LOC104089708, LOC104089717, LOC104089727, LOC104089821, LOC104089852, LOC104089859, LOC104089879, LOC104089880, LOC104089907, LOC104089909, LOC104089920, LOC104089959, LOC104089979, LOC104090059,
LOC104090087, LOC104090111, LOC104090152, LOC104090174, LOC104090215, LOC104090230, LOC104090419, LOC104090479, LOC104090556, LOC104090570, LOC104090663, LOC104090678, LOC104090707, LOC104090714, LOC104090732, LOC104090752, LOC104090754, LOC104090992, LOC104091023, LOC104091069, LOC104091070, LOC104091082, LOC104091089, LOC104091105, LOC104091145,
LOC104091156, LOC104091169, LOC104091175, LOC104091234, LOC104091236, LOC104091301, LOC104091325, LOC104091340, LOC104091343, LOC104091352, LOC104091360, LOC104091375, LOC104091427, LOC104091436, LOC104091617, LOC104091646, LOC104091665, LOC104091669, LOC104091690, LOC104091749, LOC104091750, LOC104091771, LOC104091842, LOC104091858, LOC104091866,
LOC104091884, LOC104091905, LOC104091913, LOC104091974, LOC104092055, LOC104092101, LOC104092107, LOC104092132, LOC104092180, LOC104092200, LOC104092211, LOC104092228, LOC104092244, LOC104092273, LOC104092277, LOC104092298, LOC104092354, LOC104092366, LOC104092450, LOC104092464, LOC104092476, LOC104092531, LOC104092555, LOC104092589, LOC104092640,
LOC104092650, LOC104092654, LOC104092685, LOC104092721, LOC104092744, LOC104092750, LOC104092751, LOC104092752, LOC104092753, LOC104092754, LOC104092755, LOC104092765, LOC104092768, LOC104092809, LOC104092810, LOC104092822, LOC104092823, LOC104092855, LOC104092895, LOC104092899, LOC104092964, LOC104092995, LOC104093029, LOC104093041, LOC104093095,
LOC104093102, LOC104093190, LOC104093296, LOC104093313, LOC104093411, LOC104093426, LOC104093434, LOC104093455, LOC104093461, LOC104093536, LOC104093546, LOC104093552, LOC104093569, LOC104093575, LOC104093624, LOC104093662, LOC104093672, LOC104093738, LOC104093744, LOC104093745, LOC104093791, LOC104093922, LOC104094000, LOC104094025, LOC104094049,
LOC104094181, LOC104094230, LOC104094231, LOC104094266, LOC104094282, LOC104094287, LOC104094293, LOC104094316, LOC104094357, LOC104094365, LOC104094372, LOC104094373, LOC104094380, LOC104094443, LOC104094481, LOC104094547, LOC104094579, LOC104094625, LOC104094660, LOC104094670, LOC104094719, LOC104094743, LOC104094828, LOC104094846, LOC104095018,
LOC104095040, LOC104095069, LOC104095141, LOC104095148, LOC104095208, LOC104095244, LOC104095288, LOC104095335, LOC104095336, LOC104095352, LOC104095372, LOC104095392, LOC104095428, LOC104095461, LOC104095501, LOC104095543, LOC104095563, LOC104095576, LOC104095585, LOC104095631, LOC104095657, LOC104095687, LOC104095732, LOC104095807, LOC104095849,
LOC104095995, LOC104096058, LOC104096098, LOC104096186, LOC104096192, LOC104096194, LOC104096224, LOC104096233, LOC104096264, LOC104096280, LOC104096362, LOC104096462, LOC104096463, LOC104096467, LOC104096491, LOC104096512, LOC104096563, LOC104096566, LOC104096577, LOC104096579, LOC104096600, LOC104096601, LOC104096603, LOC104096688, LOC104096697,
LOC104096807, LOC104096821, LOC104096903, LOC104096917, LOC104096956, LOC104096997, LOC104097021, LOC104097022, LOC104097064, LOC104097065, LOC104097127, LOC104097317, LOC104097326, LOC104097390, LOC104097393, LOC104097469, LOC104097503, LOC104097532, LOC104097538, LOC104097571, LOC104097631, LOC104097654, LOC104097663, LOC104097755, LOC104097802,
LOC104097808, LOC104097831, LOC104097889, LOC104098032, LOC104098076, LOC104098098, LOC104098138, LOC104098146, LOC104098156, LOC104098176, LOC104098216, LOC104098232, LOC104098286, LOC104098296, LOC104098318, LOC104098364, LOC104098417, LOC104098464, LOC104098470, LOC104098480, LOC104098500, LOC104098518, LOC104098542, LOC104098563, LOC104098585,
LOC104098602, LOC104098628, LOC104098660, LOC104098661, LOC104098768, LOC104098784, LOC104098936, LOC104098951, LOC104099000, LOC104099018, LOC104099033, LOC104099040, LOC104099048, LOC104099110, LOC104099127, LOC104099147, LOC104099148, LOC104099149, LOC104099165, LOC104099170, LOC104099217, LOC104099219, LOC104099221, LOC104099304, LOC104099312,
LOC104099375, LOC104099389, LOC104099482, LOC104099546, LOC104099584, LOC104099612, LOC104099655, LOC104099749, LOC104099751, LOC104099765, LOC104099770, LOC104099849, LOC104099874, LOC104099912, LOC104099915, LOC104099936, LOC104099957, LOC104100007, LOC104100022, LOC104100066, LOC104100115, LOC104100158, LOC104100241, LOC104100356, LOC104100361,
LOC104100438, LOC104100511, LOC104100528, LOC104100541, LOC104100646, LOC104100679, LOC104100793, LOC104100796, LOC104100805, LOC104100815, LOC104100851, LOC104100880, LOC104100897, LOC104100971, LOC104101075, LOC104101086, LOC104101088, LOC104101140, LOC104101166, LOC104101182, LOC104101187, LOC104101208, LOC104101241, LOC104101266, LOC104101290,
LOC104101349, LOC104101353, LOC104101428, LOC104101469, LOC104101585, LOC104101625, LOC104101678, LOC104101731, LOC104101733, LOC104101734, LOC104101783, LOC104101787, LOC104101795, LOC104101896, LOC104102059, LOC104102063, LOC104102146, LOC104102165, LOC104102191, LOC104102200, LOC104102218, LOC104102232, LOC104102283, LOC104102316, LOC104102320,
LOC104102452, LOC104102459, LOC104102495, LOC104102505, LOC104102572, LOC104102607, LOC104102642, LOC104102691, LOC104102697, LOC104102848, LOC104102864, LOC104102992, LOC104103027, LOC104103093, LOC104103160, LOC104103295, LOC104103410, LOC104103455, LOC104103567, LOC104103622, LOC104103643, LOC104103655, LOC104103714, LOC104103736, LOC104103751,
LOC104103752, LOC104103836, LOC104103862, LOC104103921, LOC104103935, LOC104103956, LOC104103965, LOC104103979, LOC104103980, LOC104104014, LOC104104017, LOC104104041, LOC104104209, LOC104104229, LOC104104232, LOC104104240, LOC104104300, LOC104104328, LOC104104362, LOC104104372, LOC104104375, LOC104104397, LOC104104399, LOC104104410, LOC104104424,
LOC104104448, LOC104104591, LOC104104599, LOC104104615, LOC104104686, LOC104104700, LOC104104747, LOC104104763, LOC104104785, LOC104104800, LOC104104816, LOC104104848, LOC104104855, LOC104104860, LOC104104866, LOC104104879, LOC104104942, LOC104105073, LOC104105102, LOC104105142, LOC104105164, LOC104105167, LOC104105184, LOC104105193, LOC104105195,
LOC104105217, LOC104105268, LOC104105295, LOC104105314, LOC104105421, LOC104105430, LOC104105484, LOC104105489, LOC104105499, LOC104105527, LOC104105576, LOC104105606, LOC104105649, LOC104105653, LOC104105667, LOC104105684, LOC104105759, LOC104105803, LOC104105918, LOC104105998, LOC104106032, LOC104106033, LOC104106038, LOC104106199, LOC104106200,
LOC104106212, LOC104106229, LOC104106241, LOC104106265, LOC104106323, LOC104106333, LOC104106348, LOC104106403, LOC104106479, LOC104106569, LOC104106597, LOC104106669, LOC104106742, LOC104106859, LOC104106867, LOC104106902, LOC104106923, LOC104106992, LOC104107043, LOC104107062, LOC104107097, LOC104107102, LOC104107125, LOC104107134, LOC104107159,
LOC104107254, LOC104107255, LOC104107336, LOC104107337, LOC104107395, LOC104107423, LOC104107436, LOC104107448, LOC104107479, LOC104107553, LOC104107580, LOC104107588, LOC104107636, LOC104107660, LOC104107705, LOC104107783, LOC104107806, LOC104107920, LOC104107942, LOC104107953, LOC104107997, LOC104108016, LOC104108091, LOC104108092, LOC104108100,
LOC104108104, LOC104108171, LOC104108193, LOC104108198, LOC104108256, LOC104108275, LOC104108320, LOC104108344, LOC104108359, LOC104108378, LOC104108405, LOC104108448, LOC104108449, LOC104108457, LOC104108501, LOC104108574, LOC104108661, LOC104108693, LOC104108696, LOC104108706, LOC104108733, LOC104108774, LOC104108814, LOC104108914, LOC104108919,
LOC104108923, LOC104108961, LOC104108964, LOC104109028, LOC104109080, LOC104109095, LOC104109117, LOC104109137, LOC104109143, LOC104109145, LOC104109197, LOC104109198, LOC104109208, LOC104109301, LOC104109353, LOC104109356, LOC104109436, LOC104109464, LOC104109466, LOC104109470, LOC104109519, LOC104109544, LOC104109552, LOC104109560, LOC104109572,
LOC104109602, LOC104109652, LOC104109702, LOC104109732, LOC104109744, LOC104109745, LOC104109792, LOC104109808, LOC104109852, LOC104109872, LOC104109873, LOC104109890, LOC104109922, LOC104109947, LOC104109956, LOC104109960, LOC104109967, LOC104109978, LOC104110035, LOC104110036, LOC104110104, LOC104110128, LOC104110147, LOC104110219, LOC104110289,
LOC104110300, LOC104110301, LOC104110350, LOC104110449, LOC104110451, LOC104110458, LOC104110530, LOC104110663, LOC104110665, LOC104110676, LOC104110791, LOC104110885, LOC104110924, LOC104111001, LOC104111046, LOC104111051, LOC104111055, LOC104111068, LOC104111084, LOC104111127, LOC104111145, LOC104111156, LOC104111193, LOC104111226, LOC104111290,
LOC104111336, LOC104111424, LOC104111499, LOC104111515, LOC104111532, LOC104111580, LOC104111650, LOC104111701, LOC104111735, LOC104111738, LOC104111752, LOC104111756, LOC104111777, LOC104111788, LOC104111789, LOC104111796, LOC104111798, LOC104111814, LOC104111906, LOC104111926, LOC104111942, LOC104111963, LOC104111977, LOC104112032, LOC104112058,
LOC104112122, LOC104112185, LOC104112195, LOC104112330, LOC104112445, LOC104112455, LOC104112479, LOC104112535, LOC104112546, LOC104112587, LOC104112631, LOC104112659, LOC104112677, LOC104112682, LOC104112719, LOC104112731, LOC104112751, LOC104112902, LOC104112918, LOC104112924, LOC104112976, LOC104112984, LOC104113044, LOC104113157, LOC104113194,
LOC104113247, LOC104113312, LOC104113345, LOC104113346, LOC104113354, LOC104113368, LOC104113382, LOC104113433, LOC104113474, LOC104113476, LOC104113478, LOC104113519, LOC104113520, LOC104113532, LOC104113535, LOC104113538, LOC104113558, LOC104113612, LOC104113671, LOC104113692, LOC104113744, LOC104113747, LOC104113757, LOC104113787, LOC104113869,
LOC104113872, LOC104113887, LOC104113951, LOC104113971, LOC104113985, LOC104114005, LOC104114044, LOC104114053, LOC104114068, LOC104114077, LOC104114091, LOC104114127, LOC104114166, LOC104114171, LOC104114230, LOC104114322, LOC104114338, LOC104114346, LOC104114416, LOC104114428, LOC104114433, LOC104114495, LOC104114507, LOC104114538, LOC104114581,
LOC104114760, LOC104114766, LOC104114791, LOC104114810, LOC104114905, LOC104114912, LOC104114933, LOC104114944, LOC104114979, LOC104115003, LOC104115013, LOC104115079, LOC104115081, LOC104115148, LOC104115184, LOC104115186, LOC104115195, LOC104115229, LOC104115325, LOC104115345, LOC104115372, LOC104115427, LOC104115434, LOC104115441, LOC104115558,
LOC104115566, LOC104115583, LOC104115630, LOC104115652, LOC104115664, LOC104115690, LOC104115694, LOC104115712, LOC104115736, LOC104115748, LOC104115787, LOC104115804, LOC104115903, LOC104115940, LOC104115946, LOC104115956, LOC104116016, LOC104116146, LOC104116167, LOC104116194, LOC104116263, LOC104116312, LOC104116334, LOC104116350, LOC104116374,
LOC104116382, LOC104116420, LOC104116516, LOC104116561, LOC104116586, LOC104116627, LOC104116684, LOC104116687, LOC104116693, LOC104116736, LOC104116764, LOC104116767, LOC104116768, LOC104116785, LOC104116813, LOC104116823, LOC104116844, LOC104116920, LOC104116961, LOC104116988, LOC104116991, LOC104117045, LOC104117071, LOC104117073, LOC104117107,
LOC104117168, LOC104117185, LOC104117193, LOC104117237, LOC104117253, LOC104117261, LOC104117359, LOC104117463, LOC104117531, LOC104117654, LOC104117656, LOC104117676, LOC104117703, LOC104117716, LOC104117752, LOC104117811, LOC104117881, LOC104117901, LOC104117906, LOC104117932, LOC104118025, LOC104118047, LOC104118055, LOC104118065, LOC104118088,
LOC104118152, LOC104118161, LOC104118163, LOC104118207, LOC104118223, LOC104118231, LOC104118258, LOC104118336, LOC104118368, LOC104118400, LOC104118403, LOC104118404, LOC104118422, LOC104118479, LOC104118506, LOC104118521, LOC104118536, LOC104118537, LOC104118559, LOC104118573, LOC104118582, LOC104118592, LOC104118597, LOC104118612, LOC104118644,
LOC104118655, LOC104118696, LOC104118712, LOC104118742, LOC104118825, LOC104118834, LOC104118835, LOC104118843, LOC104118936, LOC104118961, LOC104118969, LOC104118990, LOC104119093, LOC104119130, LOC104119136, LOC104119160, LOC104119210, LOC104119294, LOC104119308, LOC104119325, LOC104119397, LOC104119495, LOC104119536, LOC104119558, LOC104119561,
LOC104119581, LOC104119632, LOC104119643, LOC104119687, LOC104119701, LOC104119722, LOC104119730, LOC104119731, LOC104119788, LOC104119806, LOC104119813, LOC104119828, LOC104119833, LOC104119859, LOC104119861, LOC104119863, LOC104119924, LOC104119961, LOC104119989, LOC104119991, LOC104119997, LOC104120001, LOC104120102, LOC104120140, LOC104120150,
LOC104120153, LOC104120162, LOC104120219, LOC104120244, LOC104120282, LOC104120305, LOC104120310, LOC104120331, LOC104120355, LOC104120383, LOC104120426, LOC104120456, LOC104120538, LOC104120539, LOC104120549, LOC104120572, LOC104120578, LOC104120625, LOC104120634, LOC104120635, LOC104120666, LOC104120678, LOC104120687, LOC104120724, LOC104120738,
LOC104120783, LOC104120815, LOC104120818, LOC104120840, LOC104120870, LOC104120879, LOC104120889, LOC104120895, LOC104120914, LOC104120964, LOC104120994, LOC104121042, LOC104121051, LOC104121070, LOC104121132, LOC104121159, LOC104121161, LOC104121254, LOC104121298, LOC104121350, LOC104121484, LOC104121558, LOC104121592, LOC104121598, LOC104121644,
LOC104121653, LOC104121675, LOC104121679, LOC104121685, LOC104121688, NitoCp030, NitoCp085, NitoCp106, NitoCp121, NitoCp122, rps14, rps4, TRNAH-GUG, TRNAI-UAU, TRNAL-CAG, TRNAN-GUU, TRNAP-AGG, TRNAP-CGG, TRNAR-UCG, TRNAS-AGA, TRNAT-UGU, TRNAV-AAC, trnI, trnT

Regulon: LOC104115037 targets
